GDP-alpha-D-mannose biosynthesis in Rhizophagus irregularis DAOM 197198w

Class: Nucleotide-sugar biosynthesis. Proteins placed by automatic annotation (unreviewed entries).

Sub-pathway: alpha-D-mannose 1-phosphate from D-fructose 6-phosphate
Step 1 of 2: mannose-6-phosphate isomerase (EC 5.3.1.8). Genes: RirG_197270 (A0A015IMS9)
  D-mannose 6-phosphate = D-fructose 6-phosphate [RHEA:12356]
Step 2 of 2: phosphomannomutase (EC 5.4.2.8). Genes: RirG_210610 (A0A015LQP6)
  alpha-D-mannose 1-phosphate = D-mannose 6-phosphate [RHEA:11140]

Sub-pathway: GDP-alpha-D-mannose from alpha-D-mannose 1-phosphate (GTP route)
Step 1 of 1: mannose-1-phosphate guanylyltransferase (EC 2.7.7.13). Genes: RirG_175380 (A0A015M274)
  alpha-D-mannose 1-phosphate + GTP + H(+) = GDP-alpha-D-mannose + diphosphate [RHEA:15229]
